# Selenocompound metabolism - Clostridium scindens
KEGG pathway csci00450
Organism: Clostridium scindens (Prokaryotes > Bacteria > Clostridia > Lachnoclostridium)
The steps and any description are KEGG's general ones. This genome's genes are matched to them by orthology.
Class: Metabolism > Metabolism of other amino acids

Reactions
Hydrogen selenide => Selenophosphoric acid. ATP + Hydrogen selenide + H2O <=> AMP + Selenophosphoric acid + Orthophosphate (R03595, EC 2.7.9.3). Catalysed by selenide, water dikinase: selD (HDCHBGLK_00554).
L-Seryl-tRNA(Sec) + Selenophosphoric acid => L-Selenocysteinyl-tRNA(Sec). L-Seryl-tRNA(Sec) + Selenophosphoric acid <=> L-Selenocysteinyl-tRNA(Sec) + Orthophosphate (R08219, EC 2.9.1.1). Catalysed by L-seryl-tRNA(Ser) seleniumtransferase: selA (HDCHBGLK_00553).
L-Selenocystathionine => Selenohomocysteine. L-Selenocystathionine + H2O <=> Selenohomocysteine + Ammonia + Pyruvate (R04941, EC 4.4.1.13). Catalysed by cysteine-S-conjugate beta-lyase: patB (HDCHBGLK_00945).
Selenohomocysteine => L-Selenomethionine. Selenohomocysteine + 5-Methyltetrahydropteroyltri-L-glutamate <=> L-Selenomethionine + Tetrahydropteroyltri-L-glutamate (R09365, EC 2.1.1.13). Catalysed by 5-methyltetrahydrofolate--homocysteine methyltransferase: metH_3 (HDCHBGLK_03097).
L-Selenomethionine => Selenomethionyl-tRNA(Met). ATP + L-Selenomethionine + tRNA(Met) <=> AMP + Diphosphate + Selenomethionyl-tRNA(Met) (R04773, EC 6.1.1.10). Catalysed by methionyl-tRNA synthetase: metG_2 (HDCHBGLK_01252).
Selenate => Selenite. Selenite + H2O + Ferricytochrome c <=> Selenate + Ferrocytochrome c (R07229, EC 1.97.1.9). Catalysed by putative selenate reductase: sfrB_2 (HDCHBGLK_02487).
Selenite => Hydrogen selenide. Hydrogen selenide + 3 NADP+ + 3 H2O <=> Selenite + 3 NADPH + 5 H+ (R03596, EC 1.8.1.9). Catalysed by thioredoxin reductase (NADPH): trxB_1 (HDCHBGLK_00183), trxB_2 (HDCHBGLK_00248), trxB_4 (HDCHBGLK_02785).
Methylselenic acid => Methaneselenol. 2 NADPH + 2 H+ + Methylselenic acid <=> 2 NADP+ + 2 H2O + Methaneselenol (R09372, EC 1.8.1.9). Catalysed by thioredoxin reductase (NADPH): trxB_1, trxB_2, trxB_4.
